MapMan bin: Protein modification > acetylation > NatC N-terminal acetylase complex > auxiliary component NAA35
Species: Magnolia biondii
Database: MapMan bin assignment (PLAZA 5.0)
Identifier: 18.2.3.2
Parent bin: Protein modification > acetylation > NatC N-terminal acetylase complex

Genes assigned to this bin (1):
- MBI13_g29624_MAGBIO
